A KEGG organism pathway
Organism: Yersinia canariae (Prokaryotes > Bacteria > Enterobacteria > Yersinia)
The steps and any description are KEGG's general ones. This genome's genes are matched to them by orthology.
Only part of this genome's gene assignments is listed here.

## Genes
gspD (F0T03_17360): general secretion pathway protein D [K02453]
gspE (F0T03_17355): general secretion pathway protein E [K02454; EC 7.4.2.8]
gspG (F0T03_17345): general secretion pathway protein G [K02456]
gspJ (F0T03_17335): general secretion pathway protein J [K02459]
secA (F0T03_03995): preprotein translocase subunit SecA [K03070; EC 7.4.2.8]
secB (F0T03_00410): preprotein translocase subunit SecB [K03071]
secD (F0T03_16425): preprotein translocase subunit SecD [K03072]
secE (F0T03_20155): preprotein translocase subunit SecE [K03073]
secF (F0T03_16420): preprotein translocase subunit SecF [K03074]
secG (F0T03_02730): preprotein translocase subunit SecG [K03075]
secY (F0T03_20335): preprotein translocase subunit SecY [K03076]
ftsY (F0T03_01150): fused signal recognition particle receptor [K03110]
tatB (F0T03_01325): sec-independent protein translocase protein TatB [K03117]
tatC (F0T03_01330): sec-independent protein translocase protein TatC [K03118]
yajC (F0T03_16430): preprotein translocase subunit YajC [K03210]
yidC (F0T03_21680): YidC/Oxa1 family membrane protein insertase [K03217]
tatE (F0T03_15715): sec-independent protein translocase protein TatE [K03425]
vgrG (F0T03_17885): type VI secretion system secreted protein VgrG [K11904]
vgrG (F0T03_17965): type VI secretion system secreted protein VgrG [K11904]
tssJ (F0T03_17890): type VI secretion system protein VasD [K11906]
tssH (F0T03_17970): type VI secretion system protein VasG [K11907]
secM (F0T03_03990): secretion monitor [K13301]

Name of this pathway: Bacterial secretion system - Yersinia canariae
KEGG pathway yca03070
Class: Environmental Information Processing > Membrane transport

Gram-negative bacteria secrete a wide range of proteins whose functions include biogenesis of organelles, such as pilli and flagella, nutrient acquisition, virulence, and efflux of drugs and other toxins. Six distinct secretion systems have been shown to mediate protein export through the inner and outer membranes of Gram-negative bacteria. These pathways are highly conserved throughout the Gram-negative bacterial species. In Gram-positive bacteria, secreted proteins are commonly translocated across the single membrane by the Sec pathway or the two-arginine (Tat) pathway.
